# Epstein-Barr virus infection - Oryx dammah (scimitar-horned oryx)
KEGG pathway oda05169
Organism: Oryx dammah (scimitar-horned oryx) (Eukaryotes > Animals > Mammals > Artiodactyla)
The steps and any description are KEGG's general ones. This genome's genes are matched to them by orthology.
Class: Human Diseases > Infectious disease: viral

Epstein-Barr virus (EBV) is a gamma-herpes virus that widely infects human populations predominantly at an early age but remains mostly asymptomatic. EBV has been linked to a wide spectrum of human malignancies, including nasopharyngeal carcinoma and other hematologic cancers, like Hodgkin's lymphoma, Burkitt's lymphoma (BL), B-cell immunoblastic lymphoma in HIV patients, and posttransplant-associated lymphoproliferative diseases.  EBV has the unique ability to establish life-long latent infection in primary human B lymphocytes. During latent infection, EBV expresses a small subset of genes, including 6 nuclear antigens (EBNA-1, -2, -3A, -3B, -3C, and -LP), 3 latent membrane proteins (LMP-1, -2A, and -2B), 2 small noncoding RNAs (EBER-1 and 2). On the basis of these latent gene expression, three different latency patterns associated with the types of cancers are recognized.

[Interactions and regulation (reference wiring, genes placed by orthology)]
TLR2 activates MYD88.
MYD88 activates IRAK4/IRAK1/120861265 [IRAK4].
IRAK4/IRAK1/120861265 [IRAK4] activates TAB1/TAB2.
NFKB1/RELA dissociates from NFKBIB/NFKBIA/NFKBIE.
NFKB1/RELA induces expression of TNF and IL6.
FAS activates FADD.
FADD activates CASP8.
CASP8 activates CASP3 and BID.
BID activates BAX/BAK1.
BAX/BAK1 indirectly activates 120853102 [CYC] group (120853102 [CYC], 120868878 [CYC], 120869738 [CYC], 120879858 [CYC], 120881956 [CYC]).
120853102 [CYC] group activates APAF1.
APAF1 activates CASP9.
CASP9 activates CASP3.
EIF2AK2 activates FADD.
RIGI activates MAVS.
MAVS activates the complex of TRAF6 + MAP3K7 + TAB1/TAB2 and TRAF3.
The complex of TRAF6 + MAP3K7 + TAB1/TAB2 activates CHUK/IKBKB/IKBKG by phosphorylation.
CHUK/IKBKB/IKBKG phosphorylates NFKBIB/NFKBIA/NFKBIE.
TRAF3 activates the complex of TBK1 + IKBKE.
The complex of TBK1 + IKBKE activates IRF7 and IRF3 by phosphorylation.
IRF3 induces expression of 120859897 [IFNA] group (120859897 [IFNA], 120860147 [IFNA], 120862199 [IFNA], 120862207 [IFNA], 120862234 [IFNA]) and 120860069 [IFNB] group (120860069 [IFNB], 120860132 [IFNB], 120860137 [IFNB], 120862218 [IFNB], 120862226 [IFNB], 120862257 [IFNB]).
IRF7 induces expression of 120859897 [IFNA] group and 120860069 [IFNB] group.
120860147 [IFNA] group (120859897 [IFNA], 120860147 [IFNA], 120862199 [IFNA], 120862207 [IFNA], 120862234 [IFNA], 120860069 [IFNB], 120860132 [IFNB], 120860137 [IFNB], 120862218 [IFNB], 120862226 [IFNB], 120862257 [IFNB]) activates IFNAR1/IFNAR2.
IFNAR1/IFNAR2 activates JAK1 and TYK2.
JAK1 activates the complex of STAT1 + STAT2 + IRF9.
The complex of STAT1 + STAT2 + IRF9 induces expression of EIF2AK2, OAS2, IRF7, CXCL10 and ISG15.
TYK2 activates the complex of STAT1 + STAT2 + IRF9.
The complex of TAP1/TAP2 + TAPBP binds the complex of PDIA3 + CALR.
The complex of PDIA3 + CALR binds 120859564 [MHC1] group (120859564 [MHC1], 120860566 [MHC1], 120864527 [MHC1], 120870505 [MHC1], 120870511 [MHC1], 120870513 [MHC1]).
120859564 [MHC1] group binds B2M/120853529 [B2M].
The complex of SIN3A + SAP30/SAP30L + CIRSR + NCOR2 + HDAC1/HDAC2/120871857 [HDAC1_2] inhibits RBPJ/RBPJL.
RBPJ/RBPJL induces expression of CR2, HES1, FCER2, RUNX3 and MYC.
USP7 activates TP53.
TP53 induces expression of CDKN1A, GADD45A/GADD45B/GADD45G, BAX, BAK1 and DDB2.
TRAF3/TRAF5 indirectly activates PIK3CB group (PIK3CB, PIK3CA, PIK3CD, PIK3R2, PIK3R1, 120856226 [PIK3R1_2_3]) and MAP3K14.
MAP3K14 activates CHUK by phosphorylation.
CHUK activates NFKB2 by phosphorylation.
NFKB2 induces expression of FCER2, ENTPD8/ENTPD3/ENTPD1, CD40, CD44, ITGAL, CD58, ICAM1, VIM, TNFAIP3 and BCL2.
PIK3CB group activates Phosphatidylinositol-3,4,5-trisphosphate.
Phosphatidylinositol-3,4,5-trisphosphate activates AKT2/AKT1/AKT3.
NFKB1/RELA induces expression of FCER2, ENTPD8/ENTPD3/ENTPD1, CD40, CD44, ITGAL, CD58, ICAM1, VIM, TNFAIP3 and BCL2.
MDM2 inhibits TP53 by ubiquitination.
TRADD indirectly activates MAP3K14.
TRADD activates the complex of TRAF6 + TAB1/TAB2 + MAP3K7 and the complex of TRAF2 + RIPK1.
The complex of TRAF2 + RIPK1 activates MAP2K3/MAP2K6.
MAP2K3/MAP2K6 activates MAPK12 group (MAPK12, MAPK11, MAPK13, MAPK14) by phosphorylation.
MAPK12 group activates JUN by phosphorylation.
JUN induces expression of FCER2, ENTPD8/ENTPD3/ENTPD1, CD40, CD44, ITGAL, CD58, ICAM1, VIM, TNFAIP3 and BCL2.
MAP3K7 activates CHUK/IKBKB/IKBKG and MAP2K4/MAP2K7 by phosphorylation.
MAP2K4/MAP2K7 activates MAPK10/MAPK9/MAPK8 by phosphorylation.
MAPK10/MAPK9/MAPK8 activates JUN by phosphorylation.
NEDD4 inhibits LYN and SYK by ubiquitination.
SYK activates PIK3CB group.
PIK3CB group activates RAC1.
LYN activates PIK3CB group.
JAK3 activates the complex of STAT1 + STAT3.
SKP2 inhibits CDKN1B by ubiquitination.
CDKN1B inhibits the complex of CDK4/CDK6 + CCND1/CCND2/CCND3 and the complex of CDK2 + CCNA2 group (CCNA2, CCNA1, CCNE1, CCNE2).
The complex of CDK2 + CCNA2 group phosphorylates RB1.
RB1 dissociates from E2F1/E2F2/E2F3.
The complex of CDK4/CDK6 + CCND1/CCND2/CCND3 phosphorylates RB1.
CDKN1A inhibits the complex of CDK4/CDK6 + CCND1/CCND2/CCND3 and the complex of CDK2 + CCNA2 group.
SKP2 activates RB1 by ubiquitination.
LYN activates the complex of BTK + BLNK.
LYN indirectly activates LYN.
The complex of BTK + BLNK activates PLCG2.
PLCG2 activates D-myo-Inositol 1,4,5-trisphosphate.
SYK activates the complex of BTK + BLNK.
SYK indirectly activates SYK.

[Genes]
PIK3CB (120857849): phosphatidylinositol 4,5-bisphosphate 3-kinase catalytic subunit beta isoform [K00922; EC 2.7.1.153]
PIK3CA (120871400): phosphatidylinositol 4,5-bisphosphate 3-kinase catalytic subunit alpha isoform [K00922; EC 2.7.1.153]
PIK3CD (120880186): phosphatidylinositol 4,5-bisphosphate 3-kinase catalytic subunit delta isoform isoform X1 [K00922; EC 2.7.1.153]
ENTPD8 (120852232): ectonucleoside triphosphate diphosphohydrolase 8 [K01510; EC 3.6.1.5]
ENTPD3 (120867789): ectonucleoside triphosphate diphosphohydrolase 3 [K01510; EC 3.6.1.5]
ENTPD1 (120873735): ectonucleoside triphosphate diphosphohydrolase 1 isoform X1 [K01510; EC 3.6.1.5]
APAF1 (120858692): apoptotic protease-activating factor [K02084]
CDK4 (120857506): cyclin-dependent kinase 4 [K02089; EC 2.7.11.22]
CDK6 (120877860): cyclin-dependent kinase 6 [K02091; EC 2.7.11.22]
BAX (120872170): apoptosis regulator BAX isoform X1 [K02159]
BCL2 (120880862): apoptosis regulator Bcl-2 [K02161]
CASP3 (120865721): caspase-3 [K02187; EC 3.4.22.56]
CDK2 (120857423): cyclin-dependent kinase 2 isoform X1 [K02206; EC 2.7.11.22]
FADD (120874152): LOW QUALITY PROTEIN: FAS-associated death domain protein [K02373]
NFKB1 (120861869): nuclear factor NF-kappa-B p105 subunit isoform X1 [K02580]
NFKBIB (120872421): NF-kappa-B inhibitor beta [K02581]
120856226: phosphatidylinositol 3-kinase regulatory subunit gamma [K02649]
PIK3R2 (120864210): phosphatidylinositol 3-kinase regulatory subunit beta isoform X1 [K02649]
PIK3R1 (120879604): phosphatidylinositol 3-kinase regulatory subunit alpha isoform X1 [K02649]
RIPK1 (120869963): receptor-interacting serine/threonine-protein kinase 1 isoform X1 [K02861; EC 2.7.11.1]
PSMD2 (120872021): 26S proteasome regulatory subunit N1 [K03028]
PSMD4 (120855886): 26S proteasome regulatory subunit N10 [K03029]
PSMD14 (120854848): 26S proteasome regulatory subunit N11 [K03030]
PSMD8 (120872488): 26S proteasome regulatory subunit N12 [K03031]
PSMD1 (120854265): 26S proteasome regulatory subunit N2 [K03032]
PSMD3 (120867207): 26S proteasome regulatory subunit N3 [K03033]
PSMD12 (120866915): 26S proteasome regulatory subunit N5 [K03035]
PSMD11 (120866347): 26S proteasome regulatory subunit N6 [K03036]
PSMD6 (120868008): 26S proteasome regulatory subunit N7 [K03037]
PSMD7 (120872682): 26S proteasome regulatory subunit N8 [K03038]
PSMD13 (120874223): 26S proteasome regulatory subunit N9 [K03039]
PSMC2 (120878156): 26S proteasome regulatory subunit T1 [K03061]
PSMC1 (120853543): 26S proteasome regulatory subunit T2 [K03062]
PSMC6 (120852561): 26S proteasome regulatory subunit T4 [K03064]
PSMC3 (120876959): 26S proteasome regulatory subunit T5 [K03065]
PSMC5 (120866943): 26S proteasome regulatory subunit T6 [K03066]
TNF (120870534): tumor necrosis factor [K03156]
CD40 (120869122): tumor necrosis factor receptor superfamily member 5 [K03160]
TRADD (120872773): tumor necrosis factor receptor type 1-associated DEATH domain protein [K03171]
TRAF2 (120852193): TNF receptor-associated factor 2 isoform X1 [K03173; EC 2.3.2.27]
TRAF3 (120875162): TNF receptor-associated factor 3 [K03174]
TRAF6 (120876881): TNF receptor-associated factor 6 [K03175; EC 2.3.2.27]
SKP2 (120879342): S-phase kinase-associated protein 2 isoform X1 [K03875]
CR2 (120879923): complement receptor type 2 [K04012]
MYC (120878883): myc proto-oncogene protein [K04377]
FAS (120873794): tumor necrosis factor receptor superfamily member 6 [K04390]
RAC1 (120856144): ras-related C3 botulinum toxin substrate 1 [K04392]
CASP8 (120854621): caspase-8 isoform X1 [K04398; EC 3.4.22.61]
CASP9 (120880582): caspase 9 [K04399; EC 3.4.22.62]
GADD45A (120857017): growth arrest and DNA damage-inducible protein GADD45 alpha [K04402]
GADD45B (120864775): growth arrest and DNA damage-inducible protein GADD45 beta [K04402]
GADD45G (120864843): growth arrest and DNA damage-inducible protein GADD45 gamma [K04402]
TAB1 (120857622): TGF-beta-activated kinase 1 and MAP3K7-binding protein 1 isoform X1 [K04403]
TAB2 (120862594): TGF-beta-activated kinase 1 and MAP3K7-binding protein 2 [K04404]
MAP3K7 (120862713): mitogen-activated protein kinase kinase kinase 7 isoform X1 [K04427; EC 2.7.11.25]
MAP2K4 (120865967): dual specificity mitogen-activated protein kinase kinase 4 isoform X1 [K04430; EC 2.7.12.2]
MAP2K7 (120863895): dual specificity mitogen-activated protein kinase kinase 7 isoform X1 [K04431; EC 2.7.12.2]
MAP2K3 (120867361): dual specificity mitogen-activated protein kinase kinase 3 [K04432; EC 2.7.12.2]
MAP2K6 (120866612): dual specificity mitogen-activated protein kinase kinase 6 isoform X1 [K04433; EC 2.7.12.2]
MAPK10 (120861535): mitogen-activated protein kinase 10 isoform X1 [K04440; EC 2.7.11.24]
MAPK9 (120864358): mitogen-activated protein kinase 9 isoform X1 [K04440; EC 2.7.11.24]
MAPK8 (120865345): mitogen-activated protein kinase 8 isoform X1 [K04440; EC 2.7.11.24]
MAPK12 (120857807): mitogen-activated protein kinase 12 [K04441; EC 2.7.11.24]
MAPK11 (120857808): mitogen-activated protein kinase 11 isoform X1 [K04441; EC 2.7.11.24]
MAPK13 (120870210): mitogen-activated protein kinase 13 isoform X1 [K04441; EC 2.7.11.24]
MAPK14 (120870211): mitogen-activated protein kinase 14 isoform X1 [K04441; EC 2.7.11.24]
JUN (120857086): transcription factor AP-1 [K04448]
TP53 (120866037): cellular tumor antigen p53 isoform X1 [K04451]
AKT2 (120872394): RAC-beta serine/threonine-protein kinase isoform X1 [K04456; EC 2.7.11.1]
AKT1 (120875130): RAC-alpha serine/threonine-protein kinase [K04456; EC 2.7.11.1]
AKT3 (120880303): RAC-gamma serine/threonine-protein kinase isoform X1 [K04456; EC 2.7.11.1]
MAP3K14 (120866995): mitogen-activated protein kinase kinase kinase 14 [K04466; EC 2.7.11.25]
CHUK (120873530): inhibitor of nuclear factor kappa-B kinase subunit alpha isoform X1 [K04467; EC 2.7.11.10]
NFKB2 (120873568): nuclear factor of kappa light polypeptide gene enhancer in B-cells 2 [K04469]
CCND1 (120874144): G1/S-specific cyclin-D1 [K04503]
STAT3 (120867076): signal transducer and activator of transcription 3 isoform X1 [K04692]
IRF9 (120853461): interferon regulatory factor 9 [K04693]
BID (120857832): BH3 interacting domain death agonist [K04726]
MYD88 (120867827): myeloid differentiation primary response protein MyD88 isoform X1 [K04729]
IRAK1 (120881806): interleukin-1 receptor-associated kinase 1 [K04730; EC 2.7.11.1]
IRAK4 (120857909): interleukin-1 receptor-associated kinase 4 isoform X1 [K04733; EC 2.7.11.1]
120861265: interleukin-1 receptor-associated kinase 4 isoform X1 [K04733; EC 2.7.11.1]
NFKBIA (120875083): NF-kappa-B inhibitor alpha [K04734]
RELA (120874649): transcription factor p65 [K04735]
IFNAR1 (120854366): interferon receptor 1 [K05130]
IFNAR2 (120854347): interferon receptor 2 [K05131]
IL6 (120878073): interleukin-6 [K05405]
TBK1 (120857688): serine/threonine-protein kinase TBK1 isoform X1 [K05410; EC 2.7.11.10]
IRF3 (120872121): interferon regulatory factor 3 isoform X1 [K05411]
120859897: LOW QUALITY PROTEIN: interferon alpha-2-like [K05414]
120860147: interferon omega-1-like [K05414]
120862199: interferon alpha-H [K05414]
120862207: interferon alpha-H-like [K05414]
120862234: interferon alpha-2-like [K05414]
120860069: interferon beta-2-like [K05415]
120860132: interferon beta-2-like [K05415]
120860137: interferon beta-2-like [K05415]
120862218: interferon beta-2 [K05415]
120862226: interferon beta-2-like [K05415]
120862257: interferon beta-2-like [K05415]
TAP1 (120869861): antigen peptide transporter 1 [K05653; EC 7.4.2.14]
TAP2 (120869864): antigen peptide transporter 2 [K05654; EC 7.4.2.14]
ITGAL (120876507): integrin alpha-L isoform X1 [K05718]
LYN (120878587): tyrosine-protein kinase Lyn isoform X1 [K05854; EC 2.7.10.2]
SYK (120867678): tyrosine-protein kinase SYK isoform X1 [K05855; EC 2.7.10.2]
PLCG2 (120873247): 1-phosphatidylinositol 4,5-bisphosphate phosphodiesterase gamma-2 [K05859; EC 3.1.4.11]
NFKBIE (120870082): NF-kappa-B inhibitor epsilon [K05872]
RBPJ (120862003): recombining binding protein suppressor of hairless isoform X1 [K06053]
RBPJL (120869544): recombining binding protein suppressor of hairless-like protein [K06053]
HES1 (120883528): hairy and enhancer of split 1 [K06054]
SNW1 (120852660): SNW domain-containing protein 1 [K06063]
NCOR2 (120871386): nuclear receptor co-repressor 2 [K06065]
CIRSR (120854287): CBF1 interacting corepressor [K06066]
HDAC1 (120854213): histone deacetylase 1 [K06067; EC 3.5.1.98]
HDAC2 (120862479): histone deacetylase 2 [K06067; EC 3.5.1.98]
120871857: histone deacetylase 1-like [K06067; EC 3.5.1.98]
CD44 (120876875): CD44 antigen isoform X1 [K06256]
CD3D (120876320): T-cell surface glycoprotein CD3 delta chain [K06450]
CD3E (120876318): T-cell surface glycoprotein CD3 epsilon chain [K06451]
CD3G (120876319): T-cell surface glycoprotein CD3 gamma chain [K06452]
CD247 (120855485): T-cell surface glycoprotein CD3 zeta chain isoform X1 [K06453]
CD19 (120876838): B-lymphocyte antigen CD19 [K06465]
FCER2 (120863901): low affinity immunoglobulin epsilon Fc receptor [K06468]
ICAM1 (120863981): intercellular adhesion molecule 1 [K06490]
CD58 (120856022): CD58 antigen [K06492]
RB1 (120883039): retinoblastoma-associated protein [K06618]
E2F3 (120870281): transcription factor E2F3 [K06620]
CDKN1B (120858866): cyclin-dependent kinase inhibitor 1B [K06624]
CDKN1A (120870199): cyclin-dependent kinase inhibitor 1 [K06625]
CCNE1 (120873257): G1/S-specific cyclin-E1 [K06626]
CCNE2 (120878476): G1/S-specific cyclin-E2 [K06626]
CCNA2 (120861664): cyclin-A2 [K06627]
CCNA1 (120883114): cyclin-A1 [K06627]
MDM2 (120857720): E3 ubiquitin-protein ligase Mdm2 [K06643; EC 2.3.2.27]
ADRM1 (120868801): 26S proteasome regulatory subunit N13 [K06691]
120859564: BOLA class I histocompatibility antigen, alpha chain BL3-7-like [K06751]
120860566: BOLA class I histocompatibility antigen, alpha chain BL3-7-like [K06751]
120864527: H-2 class I histocompatibility antigen, Q10 alpha chain-like [K06751]
120870505: BOLA class I histocompatibility antigen, alpha chain BL3-7-like isoform X1 [K06751]
120870511: BOLA class I histocompatibility antigen, alpha chain BL3-7-like isoform X1 [K06751]
120870513: BOLA class I histocompatibility antigen, alpha chain BL3-7-like isoform X1 [K06751]
120859624: BOLA class I histocompatibility antigen, alpha chain BL3-7-like [K06752]
120860003: BOLA class I histocompatibility antigen, alpha chain BL3-7-like [K06752]
120860570: SLA class II histocompatibility antigen, DQ haplotype D alpha chain-like [K06752]
120869766: DLA class II histocompatibility antigen, DR-1 beta chain-like [K06752]
120869857: HLA class II histocompatibility antigen, DM alpha chain [K06752]
120869858: HLA class II histocompatibility antigen, DO alpha chain-like [K06752]
120869859: HLA class II histocompatibility antigen, DM beta chain [K06752]
120869865: HLA class II histocompatibility antigen, DO beta chain isoform X1 [K06752]
120869866: rano class II histocompatibility antigen, A beta chain-like [K06752]
120869867: SLA class II histocompatibility antigen, DQ haplotype D alpha chain-like [K06752]
120869868: DLA class II histocompatibility antigen, DR-1 beta chain-like [K06752]
120870613: mamu class II histocompatibility antigen, DR alpha chain [K06752]
120870614: DLA class II histocompatibility antigen, DR-1 beta chain-like [K06752]
120870615: DLA class II histocompatibility antigen, DR-1 beta chain-like [K06752]
120870618: boLa class II histocompatibility antigen, DQB*0101 beta chain isoform X1 [K06752]
120870619: SLA class II histocompatibility antigen, DQ haplotype D alpha chain-like [K06752]
120870620: HLA class II histocompatibility antigen, DQ alpha 2 chain-like [K06752]
120870621: boLa class II histocompatibility antigen, DQB*0101 beta chain-like [K06752]
IKBKB (120865846): inhibitor of nuclear factor kappa-B kinase subunit beta isoform X1 [K07209; EC 2.7.11.10]
IKBKG (120881825): NF-kappa-B essential modulator isoform X1 [K07210]
IKBKE (120879941): inhibitor of nuclear factor kappa-B kinase subunit epsilon [K07211; EC 2.7.11.10]
BTK (120881312): tyrosine-protein kinase BTK isoform X1 [K07370; EC 2.7.10.2]
BLNK (120873740): B-cell linker protein [K07371]
VIM (120869568): vimentin [K07606]
B2M (120853528): beta-2-microglobulin [K08055]
120853529: beta-2-microglobulin [K08055]
PDIA3 (120875009): protein disulfide-isomerase A3 [K08056; EC 5.3.4.1]
CALR (120864041): calreticulin [K08057]
TAPBP (120869839): TAP binding protein (tapasin) [K08058]
120853102: cytochrome c [K08738]
120868878: cytochrome c-like [K08738]
120869738: cytochrome c [K08738]
120879858: cytochrome c-like [K08738]
120881956: cytochrome c-like [K08738]
RUNX3 (120855053): runt-related transcription factor 3 [K09279]
E2F2 (120855099): transcription factor E2F2 [K09389]
IRF7 (120874208): interferon regulatory factor 7 [K09447]
TRAF5 (120880035): TNF receptor-associated factor 5 [K09849]
DDB2 (120876950): DNA damage-binding protein 2 [K10140]
CCND2 (120857878): G1/S-specific cyclin-D2 [K10151]
CCND3 (120870130): G1/S-specific cyclin-D3 isoform X1 [K10152]
TLR2 (120871484): toll-like receptor 2 [K10159]
NEDD4 (120853027): E3 ubiquitin-protein ligase NEDD4 isoform X1 [K10591; EC 2.3.2.26]
JAK1 (120857038): tyrosine-protein kinase JAK1 [K11217; EC 2.7.10.2]
JAK3 (120864206): tyrosine-protein kinase JAK3 [K11218; EC 2.7.10.2]
TYK2 (120863977): non-receptor tyrosine-protein kinase TYK2 [K11219; EC 2.7.10.2]
STAT1 (120854684): signal transducer and activator of transcription 1-alpha/beta [K11220]
STAT2 (120857446): signal transducer and activator of transcription 2 [K11221]
SIN3A (120875457): paired amphipathic helix protein Sin3a [K11644]
USP7 (120855595): ubiquitin carboxyl-terminal hydrolase 7 [K11838; EC 3.4.19.12]
TNFAIP3 (120863082): tumor necrosis factor, alpha-induced protein 3 [K11859; EC 3.4.19.12]
ISG15 (120880643): ubiquitin cross-reactive protein [K12159]
RIGI (120861484): ATP-dependent RNA helicase DDX58 [K12646; EC 5.6.2.6]
MAVS (120868905): mitochondrial antiviral-signaling protein [K12648]
CXCL10 (120861459): C-X-C motif chemokine 10 [K12671]
BAK1 (120869828): bcl-2 homologous antagonist/killer [K14021]
OAS2 (120871127): 2'-5'-oligoadenylate synthase 2 isoform X1 [K14216; EC 2.7.7.84]
EIF2AK2 (120851671): interferon-induced, double-stranded RNA-activated protein kinase isoform X1 [K16195; EC 2.7.11.1]
BCL2L11 (120883514): Bcl-2-like protein 11 [K16341]
E2F1 (120868702): transcription factor E2F1 [K17454]
SAP30 (120855723): histone deacetylase complex subunit SAP30 [K19202]
SAP30L (120864408): histone deacetylase complex subunit SAP30 [K19202]
TAPBPL (120858715): tapasin-related protein [K28445]
